Nucleotide excision repair - Flavobacterium kingsejongi
KEGG pathway fki03420
Organism: Flavobacterium kingsejongi (Prokaryotes > Bacteria > Bacteroidota > Flavobacterium)
The steps and any description are KEGG's general ones. This genome's genes are matched to them by orthology.
Class: Genetic Information Processing > Replication and repair

Genes
FK004_05205: transcription-repair coupling factor [K03723; EC 5.6.2.4]
FK004_18160: excinuclease ABC subunit A [K03701]
FK004_14280: excinuclease ABC subunit A [K03701]
FK004_16455: excinuclease ABC subunit A [K03701]
FK004_10745: excinuclease ABC subunit B [K03702]
FK004_03555: excinuclease ABC subunit C [K03703]
FK004_14075: ATP-dependent DNA helicase [K03657; EC 5.6.2.4]
FK004_01895: DNA polymerase I [K02335; EC 2.7.7.7]
FK004_15940: DNA ligase (NAD(+)) LigA [K01972; EC 6.5.1.2]
